AGORA2 Bacillus thuringiensis ERR2230164: Nucleotide interconversion
Organism: Bacillus thuringiensis ERR2230164
62 reactions and 44 genes.

1. 2,3-Cyclic UMP 3-nucleotidohydrolase, EC 3.1.4.16
   2,3-cyclic UMP(1-) + H2O → 3-UMP(2-) + H+  (cytosol)
   Genes: ERR2230164.contigs.RAST.CDS.6456 or ERR2230164.contigs.RAST.CDS.6692 or ERR2230164.contigs.RAST.CDS.6184 or ERR2230164.contigs.RAST.CDS.434

2. 2,3-Cyclic CMP 3-nucleotidohydrolase, EC 3.1.4.16
   2,3-Cyclic CMP + H2O → 3-cmp + H+  (cytosol)
   Genes: ERR2230164.contigs.RAST.CDS.6184 or ERR2230164.contigs.RAST.CDS.6692 or ERR2230164.contigs.RAST.CDS.6456 or ERR2230164.contigs.RAST.CDS.434

3. 2,3-Cyclic AMP 3-nucleotidohydrolase, EC 3.1.4.16
   2,3-Cyclic AMP + H2O → 3-AMP(2-) + H+  (cytosol)
   Genes: ERR2230164.contigs.RAST.CDS.434 or ERR2230164.contigs.RAST.CDS.6692 or ERR2230164.contigs.RAST.CDS.6184 or ERR2230164.contigs.RAST.CDS.6456

4. 2,3-Cyclic GMP 3-nucleotidohydrolase, EC 3.1.4.16
   2,3-Cyclic GMP + H2O → 3-GMP + H+  (cytosol)
   Genes: ERR2230164.contigs.RAST.CDS.434 or ERR2230164.contigs.RAST.CDS.6184 or ERR2230164.contigs.RAST.CDS.6692 or ERR2230164.contigs.RAST.CDS.6456

5. Adenylate Kinase, EC 2.7.4.3
   AMP + ATP ⇌ 2 ADP  (cytosol)
   Genes: ERR2230164.contigs.RAST.CDS.1119

6. adenylate kinase (Inorganic triphosphate), EC 2.7.4.3
   AMP + triphosphate(5-) ⇌ ADP + Diphosphate  (cytosol)
   Genes: ERR2230164.contigs.RAST.CDS.1119

7. Adenylate Cyclase, EC 4.6.1.1
   ATP → 3,5-cyclic AMP(1-) + Diphosphate  (cytosol)
   Genes: ERR2230164.contigs.RAST.CDS.4650 or ERR2230164.contigs.RAST.CDS.4650

8. ADPribose Diphosphatase, EC 3.6.1.13
   ADPribose + H2O → AMP + 2 H+ + alpha-D-Ribose 5-phosphate  (cytosol)
   Genes: ERR2230164.contigs.RAST.CDS.6155

9. 3, 5-Bisphosphate Nucleotidase, EC 3.1.3.7, 3.1.3.97
   H2O + adenosine 3,5-bismonophosphate(4-) → AMP + phosphate  (cytosol)

10. ATPcytidine 5-Phosphotransferase, EC 2.7.1.213, 2.7.1.48
   ATP + Cytidine → ADP + CMP + H+  (cytosol)
   Genes: ERR2230164.contigs.RAST.CDS.5005 or (ERR2230164.contigs.RAST.CDS.1883 or ERR2230164.contigs.RAST.CDS.5956)

11. cytidine kinase (GTP), EC 2.7.1.213, 2.7.1.48
   Cytidine + GTP → CMP + GDP + H+  (cytosol)
   Genes: ERR2230164.contigs.RAST.CDS.5005 or (ERR2230164.contigs.RAST.CDS.5956 or ERR2230164.contigs.RAST.CDS.1883)

12. Cytidylate Kinase (CMP), EC 2.7.4.14, 2.7.4.25
   ATP + CMP ⇌ ADP + CDP  (cytosol)
   Genes: ERR2230164.contigs.RAST.CDS.4726

13. Nucleoside-Diphosphate Kinase (ATP:CDP), EC 2.7.4.6
   ATP + CDP ⇌ ADP + CTP  (cytosol)
   Genes: ERR2230164.contigs.RAST.CDS.4708

14. ribonucleoside-triphosphate reductase (CTP), EC 1.17.4.2
   CTP + Reduced thioredoxin → dCTP + H2O + Oxidized thioredoxin  (cytosol)
   Genes: ERR2230164.contigs.RAST.CDS.2435

15. Nucleoside-Diphosphate Kinase (ATP:dCDP), EC 2.7.4.6
   ATP + dCDP ⇌ ADP + dCTP  (cytosol)
   Genes: ERR2230164.contigs.RAST.CDS.4708

16. Ribonucleoside-Diphosphate Reductase (CDP), EC 1.17.4.1
   CDP + Reduced thioredoxin → dCDP + H2O + Oxidized thioredoxin  (cytosol)
   Genes: ERR2230164.contigs.RAST.CDS.4870 and ERR2230164.contigs.RAST.CDS.4871 and (ERR2230164.contigs.RAST.CDS.4867 or ERR2230164.contigs.RAST.CDS.4869)

17. Cytidylate Kinase (dCMP), EC 2.7.4.13, 2.7.4.14, 2.7.4.25
   ATP + dCMP ⇌ ADP + dCDP  (cytosol)
   Genes: ERR2230164.contigs.RAST.CDS.4726

18. Deoxyuridine Kinase (ATP:Deoxyuridine), EC 2.7.1.145, 2.7.1.21
   ATP + Deoxyuridine → ADP + dUMP + H+  (cytosol)
   Genes: ERR2230164.contigs.RAST.CDS.1559

19. Thymidylate Synthase, EC 2.1.1.45
   dUMP + 5,10-Methylenetetrahydrofolate → 7,8-Dihydrofolate + dTMP  (cytosol)
   Genes: ERR2230164.contigs.RAST.CDS.4501

20. DTMP Kinase, EC 2.7.4.12, 2.7.4.13, 2.7.4.9
   ATP + dTMP → ADP + dTDP  (cytosol)
   Genes: ERR2230164.contigs.RAST.CDS.1002

21. Nucleoside-Diphosphate Kinase (ATP:dTDP), EC 2.7.4.6
   ATP + dTDP ⇌ ADP + dTTP  (cytosol)
   Genes: ERR2230164.contigs.RAST.CDS.4708

22. Deoxyuridine Phosphorylase, EC 2.4.2.1, 2.4.2.2, 2.4.2.3, 2.4.2.4
   Deoxyuridine + phosphate ⇌ 2-Deoxy-D-ribose 1-phosphate + uracil  (cytosol)
   Genes: (ERR2230164.contigs.RAST.CDS.1842 or ERR2230164.contigs.RAST.CDS.4760 or ERR2230164.contigs.RAST.CDS.6147) or (ERR2230164.contigs.RAST.CDS.6146 or ERR2230164.contigs.RAST.CDS.3555)

23. Guanylate Kinase (GMP:ATP), EC 2.7.4.8
   ATP + GMP ⇌ ADP + GDP  (cytosol)
   Genes: ERR2230164.contigs.RAST.CDS.4029

24. GMP Reductase, EC 1.7.1.7
   GMP + 2 H+ + NADPH → IMP + NADP+ + Ammonium  (cytosol)
   Genes: ERR2230164.contigs.RAST.CDS.6003

25. Adenylosuccinate Synthase, EC 6.3.4.4
   L-aspartate + GTP + IMP → N6-(1,2-Dicarboxyethyl)-AMP + GDP + 2 H+ + phosphate  (cytosol)
   Genes: ERR2230164.contigs.RAST.CDS.6016

26. IMP Dehydrogenase, EC 1.1.1.205
   H2O + IMP + NAD+ → H+ + NADH + Xanthosine 5-phosphate  (cytosol)
   Genes: ERR2230164.contigs.RAST.CDS.1420

27. 5-Nucleotidase (XMP), EC 3.1.3.5
   H2O + Xanthosine 5-phosphate → phosphate + xanthosine  (cytosol)
   Genes: ERR2230164.contigs.RAST.CDS.6161 or ERR2230164.contigs.RAST.CDS.5308

28. Purine-Nucleoside Phosphorylase (Xanthosine), EC 2.4.2.-, 2.4.2.1
   phosphate + xanthosine ⇌ alpha-D-Ribose 1-phosphate + Xanthine  (cytosol)
   Genes: ERR2230164.contigs.RAST.CDS.4760 or ERR2230164.contigs.RAST.CDS.1842 or ERR2230164.contigs.RAST.CDS.6147

29. Purine-Nucleoside Phosphorylase (Adenosine), EC 2.4.2.1
   Adenosine + phosphate ⇌ Adenine + alpha-D-Ribose 1-phosphate  (cytosol)
   Genes: ERR2230164.contigs.RAST.CDS.6147 or ERR2230164.contigs.RAST.CDS.4760 or ERR2230164.contigs.RAST.CDS.1842

30. adenine deaminase, EC 3.5.4.2
   Adenine + H2O + H+ → Hypoxanthine + Ammonium  (cytosol)
   Genes: ERR2230164.contigs.RAST.CDS.777

31. Xanthosine hydrolase, EC 3.2.2.8
   H2O + xanthosine → D-ribose + Xanthine  (cytosol)
   Genes: ERR2230164.contigs.RAST.CDS.2540 or ERR2230164.contigs.RAST.CDS.4300 or ERR2230164.contigs.RAST.CDS.2380 or ERR2230164.contigs.RAST.CDS.5165 or ERR2230164.contigs.RAST.CDS.3332

32. Inosine hydrolase, EC 3.2.2.8
   H2O + Inosine → Hypoxanthine + D-ribose  (cytosol)
   Genes: ERR2230164.contigs.RAST.CDS.3332 or ERR2230164.contigs.RAST.CDS.5165 or ERR2230164.contigs.RAST.CDS.2380 or ERR2230164.contigs.RAST.CDS.2540 or ERR2230164.contigs.RAST.CDS.4300

33. Nucleoside-Diphosphate Kinase (ATP:GDP), EC 2.7.4.6
   ATP + GDP ⇌ ADP + GTP  (cytosol)
   Genes: ERR2230164.contigs.RAST.CDS.4708

34. Nucleoside-Diphosphate Kinase (ATP:UDP), EC 2.7.4.6
   ATP + UDP ⇌ ADP + UTP  (cytosol)
   Genes: ERR2230164.contigs.RAST.CDS.4708

35. CTP Synthase (NH3), EC 6.3.4.2
   ATP + Ammonium + UTP → ADP + CTP + 2 H+ + phosphate  (cytosol)
   Genes: ERR2230164.contigs.RAST.CDS.1551

36. UTPcytidine 5-phosphotransferase, EC 2.7.1.48
   Cytidine + UTP → CMP + H+ + UDP  (cytosol)
   Genes: ERR2230164.contigs.RAST.CDS.5005 or (ERR2230164.contigs.RAST.CDS.5956 or ERR2230164.contigs.RAST.CDS.1883)

37. ribonucleoside-triphosphate reductase (UTP), EC 1.17.4.2
   Reduced thioredoxin + UTP → dUTP + H2O + Oxidized thioredoxin  (cytosol)
   Genes: ERR2230164.contigs.RAST.CDS.2435

38. Nucleoside-Diphosphate Kinase (ATP:dUDP), EC 2.7.4.6
   ATP + dUDP ⇌ ADP + dUTP  (cytosol)
   Genes: ERR2230164.contigs.RAST.CDS.4708

39. 5-Nucleotidase (AMP), EC 3.1.3.5
   AMP + H2O → Adenosine + phosphate  (cytosol)
   Genes: ERR2230164.contigs.RAST.CDS.6161 or ERR2230164.contigs.RAST.CDS.5308

40. 5-Nucleotidase (GMP), EC 3.1.3.5
   GMP + H2O → Guanosine + phosphate  (cytosol)
   Genes: ERR2230164.contigs.RAST.CDS.6161 or ERR2230164.contigs.RAST.CDS.5308

41. Guanosine ribohydrolase, EC 3.2.2.1
   Guanosine + H2O → Guanine + D-ribose  (cytosol)
   Genes: ERR2230164.contigs.RAST.CDS.2540 or ERR2230164.contigs.RAST.CDS.4300 or ERR2230164.contigs.RAST.CDS.5165 or ERR2230164.contigs.RAST.CDS.2380 or ERR2230164.contigs.RAST.CDS.3332

42. guanosine-3,5-bis(diphosphate) 3-diphosphatase, EC 3.1.7.2
   H2O + Guanosine 3,5-bis(diphosphate) → GDP + Diphosphate  (cytosol)
   Genes: ERR2230164.contigs.RAST.CDS.445 or ERR2230164.contigs.RAST.CDS.437

43. Ribonucleoside-Diphosphate Reductase (ADP), EC 1.17.4.1
   ADP + Reduced thioredoxin → dADP + H2O + Oxidized thioredoxin  (cytosol)
   Genes: (ERR2230164.contigs.RAST.CDS.4869 or ERR2230164.contigs.RAST.CDS.4867) and ERR2230164.contigs.RAST.CDS.4871 and ERR2230164.contigs.RAST.CDS.4870

44. guanylate kinase (GMPdATP), EC 2.7.4.8
   dATP + GMP ⇌ dADP + GDP  (cytosol)
   Genes: ERR2230164.contigs.RAST.CDS.4029

45. Nucleoside-Diphosphate Kinase (ATP:dADP), EC 2.7.4.6
   ATP + dADP ⇌ ADP + dATP  (cytosol)
   Genes: ERR2230164.contigs.RAST.CDS.4708

46. ATP:AMP Phosphotransferase Ec:2.7.4.11
   ATP + dAMP(2-) ⇌ ADP + dADP  (cytosol)
   Genes: ERR2230164.contigs.RAST.CDS.1119

47. Ribonucleoside-Diphosphate Reductase (GDP), EC 1.17.4.1
   GDP + Reduced thioredoxin → dGDP + H2O + Oxidized thioredoxin  (cytosol)
   Genes: ERR2230164.contigs.RAST.CDS.4871 and (ERR2230164.contigs.RAST.CDS.4869 or ERR2230164.contigs.RAST.CDS.4867) and ERR2230164.contigs.RAST.CDS.4870

48. Deoxyguanylate Kinase (dGMP:ATP), EC 2.7.4.12, 2.7.4.13, 2.7.4.8
   ATP + dGMP ⇌ ADP + dGDP  (cytosol)
   Genes: ERR2230164.contigs.RAST.CDS.4029

49. Nucleoside-Diphosphate Kinase (ATP:dGDP), EC 2.7.4.6
   ATP + dGDP ⇌ ADP + dGTP  (cytosol)
   Genes: ERR2230164.contigs.RAST.CDS.4708

50. Ribonucleoside-Diphosphate Reductase (UDP), EC 1.17.4.1
   Reduced thioredoxin + UDP → dUDP + H2O + Oxidized thioredoxin  (cytosol)
   Genes: ERR2230164.contigs.RAST.CDS.4871 and (ERR2230164.contigs.RAST.CDS.4867 or ERR2230164.contigs.RAST.CDS.4869) and ERR2230164.contigs.RAST.CDS.4870

51. ribonucleoside-triphosphate reductase (ATP), EC 1.17.4.2
   ATP + Reduced thioredoxin → dATP + H2O + Oxidized thioredoxin  (cytosol)
   Genes: ERR2230164.contigs.RAST.CDS.2435

52. ribonucleoside-triphosphate reductase (GTP), EC 1.17.4.2
   GTP + Reduced thioredoxin → dGTP + H2O + Oxidized thioredoxin  (cytosol)
   Genes: ERR2230164.contigs.RAST.CDS.2435

53. Sulfate Adenylyltransferase, EC 2.7.7.4
   ATP + H+ + sulfate → 5-adenylyl sulfate(2-) + Diphosphate  (cytosol)
   Genes: ERR2230164.contigs.RAST.CDS.4800

54. Adenylyl-Sulfate Kinase, EC 2.7.1.25
   5-adenylyl sulfate(2-) + ATP → ADP + H+ + Phosphoadenosine phosphosulfate  (cytosol)
   Genes: ERR2230164.contigs.RAST.CDS.4799

55. Thymidine Kinase (ATP:Thymidine), EC 2.7.1.145, 2.7.1.21
   ATP + Thymidine → ADP + dTMP + H+  (cytosol)
   Genes: ERR2230164.contigs.RAST.CDS.1559

56. uridylate kinase (UMP), EC 2.7.4.22
   ATP + UMP → ADP + UDP  (cytosol)

57. ITPcytidine 5-phosphotransferase, EC 2.7.4.14
   Cytidine + ITP(3-) → CMP + H+ + IDP(3-)  (cytosol)
   Genes: ERR2230164.contigs.RAST.CDS.4726

58. Nucleoside-Diphosphate Kinase (ATP:IDP), EC 2.7.4.6
   ATP + IDP(3-) ⇌ ADP + ITP(3-)  (cytosol)
   Genes: ERR2230164.contigs.RAST.CDS.4708

59. Deoxyadenosine Kinase, EC 2.7.1.145, 2.7.1.74, 2.7.1.76
   ATP + 2-deoxyadenosine → ADP + dAMP(2-) + H+  (cytosol)
   Genes: (ERR2230164.contigs.RAST.CDS.1426 or ERR2230164.contigs.RAST.CDS.1427) and (ERR2230164.contigs.RAST.CDS.1427 or ERR2230164.contigs.RAST.CDS.1426)

60. 5-Nucleotidase (dAMP), EC 3.1.3.5, 3.1.3.89
   dAMP(2-) + H2O → 2-deoxyadenosine + phosphate  (cytosol)
   Genes: ERR2230164.contigs.RAST.CDS.5308 or ERR2230164.contigs.RAST.CDS.6161

61. 5-Nucleotidase (dGMP), EC 3.1.3.5, 3.1.3.89
   dGMP + H2O → Deoxyguanosine + phosphate  (cytosol)
   Genes: ERR2230164.contigs.RAST.CDS.5308 or ERR2230164.contigs.RAST.CDS.6161

62. ATP:Deoxyguanosine 5-Phosphotransferase, EC 2.7.1.113
   ATP + Deoxyguanosine → ADP + dGMP + H+  (cytosol)
   Genes: (ERR2230164.contigs.RAST.CDS.1427 or ERR2230164.contigs.RAST.CDS.1426) and (ERR2230164.contigs.RAST.CDS.1427 or ERR2230164.contigs.RAST.CDS.1426)